# Protein modification > targeting peptide maturation > plastid > stromal processing peptidase (SPP)

Organism: Marchantia polymorpha
Source: MapMan bin assignment (PLAZA 5.0)

Genes assigned to this bin (1):
- Mapoly0022s0090

Identifier: 18.11.3.5
Parent bin: Protein modification > targeting peptide maturation > plastid
